Carbon fixation in photosynthetic organisms - Thermosynechococcus sichuanensis
KEGG pathway tsq00710
Organism: Thermosynechococcus sichuanensis (Prokaryotes > Bacteria > Cyanobacteriota > Thermosynechococcus)
Derived from the reference map by orthology, which does not show that the pathway is active here.
Only part of this genome's gene assignments is listed here.
Class: Metabolism > Energy metabolism

Reductive pentose phosphate cycle (Calvin cycle) (module M00165, partly present)
Step 1: CO2 + D-Ribulose 1,5-bisphosphate => 3-Phospho-D-glycerate. Reaction R00024.
Step 2: 3-Phospho-D-glycerate => 3-Phospho-D-glyceroyl phosphate. ATP + 3-Phospho-D-glycerate <=> ADP + 3-Phospho-D-glyceroyl phosphate (R01512, EC 2.7.2.3). Catalysed by phosphoglycerate kinase: D3A95_07740.
Step 3: 3-Phospho-D-glyceroyl phosphate => D-Glyceraldehyde 3-phosphate. D-Glyceraldehyde 3-phosphate + Orthophosphate + NAD+ <=> 3-Phospho-D-glyceroyl phosphate + NADH + H+ (R01061, EC 1.2.1.12). Catalysed by glyceraldehyde 3-phosphate dehydrogenase (phosphorylating): gap (D3A95_09345).
Step 4: D-Glyceraldehyde 3-phosphate <=> Glycerone phosphate (R01015, EC 5.3.1.1). Catalysed by triosephosphate isomerase (TIM): D3A95_04320.
Step 5: D-Glyceraldehyde 3-phosphate + Glycerone phosphate => D-Fructose 1,6-bisphosphate. D-Fructose 1,6-bisphosphate <=> Glycerone phosphate + D-Glyceraldehyde 3-phosphate (R01068, EC 4.1.2.13). Catalysed by fructose-bisphosphate aldolase, class II: fba (D3A95_01055).
Step 6: D-Fructose 1,6-bisphosphate => D-Fructose 6-phosphate. D-Fructose 1,6-bisphosphate + H2O <=> D-Fructose 6-phosphate + Orthophosphate (R00762, EC 3.1.3.11). Catalysed by fructose-1,6-bisphosphatase I: fbp (D3A95_04845); fructose-1,6-bisphosphatase II / sedoheptulose-1,7-bisphosphatase: glpX (D3A95_01485).
Step 7: D-Fructose 6-phosphate + D-Glyceraldehyde 3-phosphate <=> D-Erythrose 4-phosphate + D-Xylulose 5-phosphate (R01067, EC 2.2.1.1). Catalysed by transketolase: tkt (D3A95_06135).
Step 8: D-Erythrose 4-phosphate + Glycerone phosphate => Sedoheptulose 1,7-bisphosphate. Sedoheptulose 1,7-bisphosphate <=> Glycerone phosphate + D-Erythrose 4-phosphate (R01829, EC 4.1.2.13). Catalysed by fructose-bisphosphate aldolase, class II: fba.
Step 9: From the product of step 7: D-Erythrose 4-phosphate + D-Fructose 6-phosphate => Sedoheptulose 7-phosphate + D-Glyceraldehyde 3-phosphate. Reaction R08575.
Step 10: From the product of step 8: Sedoheptulose 1,7-bisphosphate => Sedoheptulose 7-phosphate. Sedoheptulose 1,7-bisphosphate + H2O <=> Sedoheptulose 7-phosphate + Orthophosphate (R01845, EC 3.1.3.11, 3.1.3.37). Catalysed by fructose-1,6-bisphosphatase II / sedoheptulose-1,7-bisphosphatase: glpX.
Step 11: Sedoheptulose 7-phosphate + D-Glyceraldehyde 3-phosphate <=> D-Ribose 5-phosphate + D-Xylulose 5-phosphate (R01641, EC 2.2.1.1). Catalysed by transketolase: tkt.
Step 12: D-Ribose 5-phosphate <=> D-Ribulose 5-phosphate (R01056, EC 5.3.1.6). Catalysed by ribose 5-phosphate isomerase A: rpiA (D3A95_01500).
Step 13: From the product of step 11: D-Xylulose 5-phosphate => D-Ribulose 5-phosphate. Reaction R01529.
Step 14: D-Ribulose 5-phosphate => D-Ribulose 1,5-bisphosphate. Reaction R01523.

Further reactions
* Phosphoenolpyruvate => Oxaloacetate. Orthophosphate + Oxaloacetate <=> H2O + Phosphoenolpyruvate + CO2 (R00345, EC 4.1.1.31). Catalysed by phosphoenolpyruvate carboxylase: ppc (D3A95_05970).
